Pathway: Pentose and glucuronate interconversions - Pseudomonas promysalinigenes
KEGG pathway pprg00040
Organism: Pseudomonas promysalinigenes (Prokaryotes > Bacteria > other Gammaproteobacteria > Pseudomonas)
The steps and any description are KEGG's general ones. This genome's genes are matched to them by orthology.
Only part of this genome's gene assignments is listed here.
Class: Metabolism > Carbohydrate metabolism

Reactions
* D-Glucose 1-phosphate => UDP-glucose. UTP + D-Glucose 1-phosphate <=> Diphosphate + UDP-glucose (R00289, EC 2.7.7.9). Catalysed by UTP--glucose-1-phosphate uridylyltransferase: galU (HU725_014020).
* D-Ribulose 5-phosphate <=> D-Xylulose 5-phosphate (R01529, EC 5.1.3.1). Catalysed by ribulose-phosphate 3-epimerase: rpe (HU725_002075).
